Cyanoamino acid metabolism - Klebsiella africana
KEGG pathway kar00460
Organism: Klebsiella africana (Prokaryotes > Bacteria > Enterobacteria > Klebsiella)
Derived from the reference map by orthology, which does not show that the pathway is active here.
Class: Metabolism > Metabolism of other amino acids

[Reactions]
  L-Aspartate => L-Asparagine. ATP + L-Aspartate + Ammonia <=> AMP + Diphosphate + L-Asparagine (R00483, EC 6.3.1.1). Catalysed by aspartate--ammonia ligase: asnA (LGL98_24975).
  L-Asparagine => L-Aspartate. L-Asparagine + H2O <=> L-Aspartate + Ammonia (R00485, EC 3.5.1.1). Catalysed by L-asparaginase: ansA (LGL98_14980), fraE (LGL98_15370); L-asparaginase / beta-aspartyl-peptidase: iaaA (LGL98_16980).
  3-Cyano-L-alanine => gamma-Glutamyl-beta-cyanoalanine. 3-Cyano-L-alanine + L-Glutamate <=> gamma-Glutamyl-beta-cyanoalanine + H2O (R03970, EC 2.3.2.2). Catalysed by gamma-glutamyltranspeptidase / glutathione hydrolase: ggt (LGL98_01560).
  3-Aminopropiononitrile => gamma-Glutamyl-beta-aminopropiononitrile. 3-Aminopropiononitrile + L-Glutamate <=> gamma-Glutamyl-beta-aminopropiononitrile + H2O (R03971, EC 2.3.2.2). Catalysed by gamma-glutamyltranspeptidase / glutathione hydrolase: ggt.
  Dhurrin => (S)-4-Hydroxymandelonitrile. Dhurrin + H2O <=> (S)-4-Hydroxymandelonitrile + beta-D-Glucose (R10035, EC 3.2.1.21). Catalysed by beta-glucosidase: bglX (LGL98_07970).
  Glycine <=> L-Serine. 5,10-Methylenetetrahydrofolate + Glycine + H2O <=> Tetrahydrofolate + L-Serine (R00945, EC 2.1.2.1). Catalysed by glycine hydroxymethyltransferase: LGL98_06275.
  Prunasin => Mandelonitrile. Prunasin + H2O <=> Mandelonitrile + D-Glucose (R02558, EC 3.2.1.21). Catalysed by beta-glucosidase: bglX.
  Amygdalin => Prunasin. Prunasin + D-Glucose <=> Amygdalin + H2O (R02985, EC 3.2.1.21). Catalysed by beta-glucosidase: bglX.
  Lotaustralin => (2R)-2-Hydroxy-2-methylbutanenitrile. Lotaustralin + H2O <=> (2R)-2-Hydroxy-2-methylbutanenitrile + beta-D-Glucose (R10039, EC 3.2.1.21). Catalysed by beta-glucosidase: bglX.
  Linamarin => Acetone cyanohydrin. Linamarin + H2O <=> Acetone cyanohydrin + beta-D-Glucose (R10040, EC 3.2.1.21). Catalysed by beta-glucosidase: bglX.
